# Viral life cycle - HIV-1 - Rothia aeria
KEGG pathway raj03250
Organism: Rothia aeria (Prokaryotes > Bacteria > Actinomycetota > Rothia)
The steps and any description are KEGG's general ones. This genome's genes are matched to them by orthology.
Class: Genetic Information Processing > Information processing in viruses

[Genes]
* RA11412_0495: peptidyl-prolyl cis-trans isomerase [K03767; EC 5.2.1.8]
